Pathway: Glycolysis / Gluconeogenesis - Carassius auratus (goldfish)
KEGG pathway caua00010
Organism: Carassius auratus (goldfish) (Eukaryotes > Animals > Fishes > Cypriniformes)
Projected from a reference pathway through KEGG orthologs, so not all of it need apply to this organism.
Class: Metabolism > Carbohydrate metabolism

Glycolysis is the process of converting glucose into pyruvate and generating small amounts of ATP (energy) and NADH (reducing power). It is a central pathway that produces important precursor metabolites: six-carbon compounds of glucose-6P and fructose-6P and three-carbon compounds of glycerone-P, glyceraldehyde-3P, glycerate-3P, phosphoenolpyruvate, and pyruvate. Acetyl-CoA, another important precursor metabolite, is produced by oxidative decarboxylation of pyruvate. When the enzyme genes of this pathway are examined in completely sequenced genomes, the reaction steps of three-carbon compounds from glycerone-P to pyruvate form a conserved core module, which is found in almost all organisms and which sometimes contains operon structures in bacterial genomes. Gluconeogenesis is a synthesis pathway of glucose from noncarbohydrate precursors. It is essentially a reversal of glycolysis with minor variations of alternative paths.

[Glycolysis (Embden-Meyerhof pathway), glucose => pyruvate (module M00001, complete in this genome)]
Step 1: alpha-D-Glucose => alpha-D-Glucose 6-phosphate. ATP + alpha-D-Glucose <=> ADP + alpha-D-Glucose 6-phosphate (R01786, EC 2.7.1.1, 2.7.1.2). Catalysed by hexokinase: 113048733, 113057139, hk2 (113071749), 113112726, 113112776, 113113258; glucokinase: gck (113070762), 113107749. Alternatively: alpha-D-Glucose + ADP <=> alpha-D-Glucose 6-phosphate + AMP (R09085, EC 2.7.1.147). Catalysed by ADP-dependent glucokinase: 113060686, 113060917, 113066584, 113077194, 113098794, 113117650.
Step 2: alpha-D-Glucose 6-phosphate <=> D-Fructose 6-phosphate (R13199, EC 5.3.1.9). Catalysed by glucose-6-phosphate isomerase: gpia (113043624), 113067210, gpib (113118095).
Step 3: D-Fructose 6-phosphate => D-Fructose 1,6-bisphosphate. ATP + D-Fructose 6-phosphate <=> ADP + D-Fructose 1,6-bisphosphate (R00756, EC 2.7.1.11). Catalysed by 6-phosphofructokinase 1: 113042198, 113045291, 113045326, 113050368, pfkla (113052924), 113055573, 113066058, 113066314, pfkma (113070540), 113084879, pfkmb (113094431), 113111267, 113111269, 113113690.
Step 4: D-Fructose 1,6-bisphosphate <=> Glycerone phosphate + D-Glyceraldehyde 3-phosphate (R01068, EC 4.1.2.13). Catalysed by fructose-bisphosphate aldolase, class I: aldocb (113038164), 113050314, 113050324, aldoab (113056411), 113058266, 113069586, 113070062, aldoaa (113078106), 113113586, 113113588, 113115213.
Step 5: Glycerone phosphate <=> D-Glyceraldehyde 3-phosphate. D-Glyceraldehyde 3-phosphate <=> Glycerone phosphate (R01015, EC 5.3.1.1). Catalysed by triosephosphate isomerase (TIM): 113059957, 113062637, tpi1b (113116384), 113119660, 113119886.
Step 6: D-Glyceraldehyde 3-phosphate <=> 3-Phospho-D-glyceroyl phosphate. D-Glyceraldehyde 3-phosphate + Orthophosphate + NAD+ <=> 3-Phospho-D-glyceroyl phosphate + NADH + H+ (R01061, EC 1.2.1.12). Catalysed by glyceraldehyde 3-phosphate dehydrogenase (phosphorylating): 113060149, gapdh (113116239); glyceraldehyde-3-phosphate dehydrogenase (phosphorylating), spermatogenic: 113059250, 113115749.
Step 7: 3-Phospho-D-glyceroyl phosphate <=> 3-Phospho-D-glycerate. ATP + 3-Phospho-D-glycerate <=> ADP + 3-Phospho-D-glyceroyl phosphate (R01512, EC 2.7.2.3). Catalysed by phosphoglycerate kinase: 113038138, 113070089.
Step 8: 3-Phospho-D-glycerate <=> 2-Phospho-D-glycerate. 2-Phospho-D-glycerate <=> 3-Phospho-D-glycerate (R01518, EC 5.4.2.11). Catalysed by 2,3-bisphosphoglycerate-dependent phosphoglycerate mutase: 113038751, pgam1b (113056755), pgam1a (113056878), 113064188, 113075095, 113097622, 113112566; bisphosphoglycerate/phosphoglycerate mutase: bpgm (113043324), 113066900.
Step 9: 2-Phospho-D-glycerate <=> Phosphoenolpyruvate. 2-Phospho-D-glycerate <=> Phosphoenolpyruvate + H2O (R00658, EC 4.2.1.11). Catalysed by enolase 1/2/3: eno3 (113041673), 113062435, 113062636, 113065773, eno1a (113068400), 113068891, eno1b (113094895), 113119641, 113119875; enolase 4: eno4 (113117203).
Step 10: Phosphoenolpyruvate => Pyruvate. ATP + Pyruvate <=> ADP + Phosphoenolpyruvate (R00200, EC 2.7.1.40). Catalysed by pyruvate kinase: pkmb (113043467), pklr (113059429), 113061389, 113066955, 113115823, 113118068, 113118074.

[Gluconeogenesis, oxaloacetate => fructose-6P (module M00003, complete in this genome)]
Step 1: Oxaloacetate => Phosphoenolpyruvate. GTP + Oxaloacetate <=> GDP + Phosphoenolpyruvate + CO2 (R00431, EC 4.1.1.32). Catalysed by phosphoenolpyruvate carboxykinase (GTP): 113042325, 113050105, 113066092, 113081964. Alternatively: ITP + Oxaloacetate <=> IDP + Phosphoenolpyruvate + CO2 (R00726, EC 4.1.1.32). Catalysed by phosphoenolpyruvate carboxykinase (GTP): 113042325, 113050105, 113066092, 113081964.
Step 2: Phosphoenolpyruvate <=> 2-Phospho-D-glycerate. Reaction R00658 (eno3, 113062435, 113062636, 113065773, eno1a, 113068891, eno1b, 113119641, 113119875, eno4), as in step 9 of module M00001.
Step 3: 2-Phospho-D-glycerate <=> 3-Phospho-D-glycerate. Reaction R01518 (113038751, pgam1b, pgam1a, 113064188, 113075095, 113097622, 113112566, bpgm, 113066900), as in step 8 of module M00001.
Step 4: 3-Phospho-D-glycerate <=> 3-Phospho-D-glyceroyl phosphate. Reaction R01512 (113038138, 113070089), as in step 7 of module M00001.
Step 5: 3-Phospho-D-glyceroyl phosphate <=> D-Glyceraldehyde 3-phosphate. Reaction R01061 (113060149, gapdh, 113059250, 113115749), as in step 6 of module M00001.
Step 6: D-Glyceraldehyde 3-phosphate <=> Glycerone phosphate. Reaction R01015 (113059957, 113062637, tpi1b, 113119660, 113119886), as in step 5 of module M00001.
Step 7: Glycerone phosphate + D-Glyceraldehyde 3-phosphate <=> D-Fructose 1,6-bisphosphate. Reaction R01068 (aldocb, 113050314, 113050324, aldoab, 113058266, 113069586, 113070062, aldoaa, 113113586, 113113588, 113115213), as in step 4 of module M00001.
Step 8: D-Fructose 1,6-bisphosphate => D-Fructose 6-phosphate. D-Fructose 1,6-bisphosphate + H2O <=> D-Fructose 6-phosphate + Orthophosphate (R00762, EC 3.1.3.11). Catalysed by fructose-1,6-bisphosphatase I: 113049204, 113049205, 113049540, 113070452, 113076174, 113078917, 113078944.

[Pyruvate oxidation, pyruvate => acetyl-CoA (module M00307, complete in this genome)]
Step 1: Pyruvate + Thiamin diphosphate => 2-(alpha-Hydroxyethyl)thiamine diphosphate. Pyruvate + Thiamin diphosphate <=> 2-(alpha-Hydroxyethyl)thiamine diphosphate + CO2 (R00014, EC 1.2.4.1). Catalysed by pyruvate dehydrogenase E1 component subunit alpha: 113042466, 113048780, 113048782, 113066212, 113091397; pyruvate dehydrogenase E1 component subunit beta: pdhb (113064703), 113079625, 113079626, 113079627, 113080099, 113091800, 113091801.
Step 2: 2-(alpha-Hydroxyethyl)thiamine diphosphate + Enzyme N6-(lipoyl)lysine <=> [Dihydrolipoyllysine-residue acetyltransferase] S-acetyldihydrolipoyllysine + Thiamin diphosphate (R03270, EC 1.2.4.1). Catalysed by pyruvate dehydrogenase E1 component subunit alpha: 113042466, 113048780, 113048782, 113066212, 113091397; pyruvate dehydrogenase E1 component subunit beta: pdhb, 113079625, 113079626, 113079627, 113080099, 113091800, 113091801.
Step 3: [Dihydrolipoyllysine-residue acetyltransferase] S-acetyldihydrolipoyllysine <=> Acetyl-CoA + Enzyme N6-(dihydrolipoyl)lysine. Acetyl-CoA + Enzyme N6-(dihydrolipoyl)lysine <=> CoA + [Dihydrolipoyllysine-residue acetyltransferase] S-acetyldihydrolipoyllysine (R02569, EC 2.3.1.12). Catalysed by pyruvate dehydrogenase E2 component (dihydrolipoyllysine-residue acetyltransferase): 113038595, 113064301.
* Alternative to steps 1-3: Pyruvate => Acetyl-CoA. Pyruvate + CoA + NAD+ <=> Acetyl-CoA + CO2 + NADH + H+ (R00209, EC 1.2.1.104). Catalysed by pyruvate dehydrogenase E1 component subunit alpha: 113042466, 113048780, 113048782, 113066212, 113091397; pyruvate dehydrogenase E1 component subunit beta: pdhb, 113079625, 113079626, 113079627, 113080099, 113091800, 113091801; dihydrolipoyl dehydrogenase: dld (113043389), 113066987; pyruvate dehydrogenase E2 component (dihydrolipoyllysine-residue acetyltransferase): 113038595, 113064301.
Step 4: Enzyme N6-(dihydrolipoyl)lysine <=> Enzyme N6-(lipoyl)lysine. Enzyme N6-(dihydrolipoyl)lysine + NAD+ <=> Enzyme N6-(lipoyl)lysine + NADH + H+ (R07618, EC 1.8.1.4). Catalysed by dihydrolipoyl dehydrogenase: dld, 113066987.

[Further reactions]
* alpha-D-Glucose <=> beta-D-Glucose (R01602, EC 5.1.3.3). Catalysed by aldose 1-epimerase: galm (113057222).
* beta-D-Glucose => beta-D-Glucose 6-phosphate. ATP + beta-D-Glucose <=> ADP + beta-D-Glucose 6-phosphate (R01600, EC 2.7.1.1, 2.7.1.2). Catalysed by hexokinase: 113048733, 113057139, hk2, 113112726, 113112776, 113113258; glucokinase: gck, 113107749.
* beta-D-Glucose <=> beta-D-Glucose 6-phosphate. beta-D-Glucose + ADP <=> beta-D-Glucose 6-phosphate + AMP (R09086, EC 2.7.1.147). Catalysed by ADP-dependent glucokinase: 113060686, 113060917, 113066584, 113077194, 113098794, 113117650.
* alpha-D-Glucose 6-phosphate => alpha-D-Glucose. alpha-D-Glucose 6-phosphate + H2O <=> alpha-D-Glucose + Orthophosphate (R01788, EC 3.1.3.9). Catalysed by glucose-6-phosphatase: g6pc1b (113047171), g6pc1a.2 (113056355), g6pc1a.1 (113056356), g6pc3 (113056426), g6pc (113111951).
* alpha-D-Glucose 6-phosphate <=> beta-D-Glucose 6-phosphate (R02739, EC 5.3.1.9). Catalysed by glucose-6-phosphate isomerase: gpia, 113067210, gpib.
* alpha-D-Glucose 6-phosphate <=> beta-D-Fructose 6-phosphate (R02740, EC 5.3.1.9). Catalysed by glucose-6-phosphate isomerase: gpia, 113067210, gpib.
* 3-Phospho-D-glyceroyl phosphate <=> 2,3-Bisphospho-D-glycerate (R01662, EC 5.4.2.4). Catalysed by bisphosphoglycerate/phosphoglycerate mutase: bpgm, 113066900.
* 2,3-Bisphospho-D-glycerate <=> 3-Phospho-D-glycerate. 2,3-Bisphospho-D-glycerate + Protein histidine <=> 3-Phospho-D-glycerate + Protein N(tau)-phospho-L-histidine (R01516, EC 5.4.2.11). Catalysed by bisphosphoglycerate/phosphoglycerate mutase: bpgm, 113066900.
* 2,3-Bisphospho-D-glycerate => 2-Phospho-D-glycerate. 2,3-Bisphospho-D-glycerate + H2O <=> 2-Phospho-D-glycerate + Orthophosphate (R09532, EC 3.1.3.80). Catalysed by multiple inositol-polyphosphate phosphatase / 2,3-bisphosphoglycerate 3-phosphatase: 113093185, minpp1b (113111787), 113117123.
* Acetate => Acetyl-CoA. ATP + Acetate + CoA <=> AMP + Diphosphate + Acetyl-CoA (R00235, EC 6.2.1.1). Catalysed by acetyl-CoA synthetase: 113041125, 113045280, 113072450, 113073333, 113075001, 113092983, 113092985, 113112558, acss1 (113117432).
* Acetaldehyde <=> Acetate. Acetaldehyde + NAD+ + H2O <=> Acetate + NADH + H+ (R00710, EC 1.2.1.3). Catalysed by aldehyde dehydrogenase (NAD+): 113038158, 113045885, 113047182, 113047186, aldh3a2b (113070070), aldh2.2 (113094266), aldh3a1 (113115132), aldh3a2a (113115133); aldehyde dehydrogenase family 9 member A1: aldh9a1b (113046048), 113069931, 113107227; aldehyde dehydrogenase family 7 member A1: aldh7a1 (113109506).
* Acetaldehyde <=> Acetate. Acetaldehyde + NADP+ + H2O <=> Acetate + NADPH + H+ (R00711, EC 1.2.1.5). Catalysed by aldehyde dehydrogenase (NAD(P)+): 113047241, aldh3b1 (113047274).
* (S)-Lactate <=> Pyruvate. (S)-Lactate + NAD+ <=> Pyruvate + NADH + H+ (R00703, EC 1.1.1.27). Catalysed by L-lactate dehydrogenase: ldha (113043598), 113048028, 113048182, 113063418, 113065294, ldhbb (113066580), 113067301.
* Ethanol <=> Acetaldehyde. Ethanol + NADP+ <=> Acetaldehyde + NADPH + H+ (R00746, EC 1.1.1.2). Catalysed by alcohol dehydrogenase (NADP+): akr1a1a (113078149), akr1a1b (113100807).
* Ethanol <=> Acetaldehyde. Ethanol + NAD+ <=> Acetaldehyde + NADH + H+ (R00754, EC 1.1.1.1). Catalysed by S-(hydroxymethyl)glutathione dehydrogenase / alcohol dehydrogenase: 113057075, adh8b (113057076), 113072161, 113091091, adh5l (113092923), 113092929, 113112835, 113114039, 113120144, 113120552.
* D-Glucose 1-phosphate <=> alpha-D-Glucose 6-phosphate (R00959, EC 5.4.2.2). Catalysed by phosphoglucomutase: 113038130, 113050561, 113100132; phosphoglucomutase / phosphopentomutase: 113044191, 113107312.

[Compounds on the reference map, across all species]
Pyruvate; Acetyl-CoA; D-Glucose; Acetate; Oxaloacetate; Thiamin diphosphate; Phosphoenolpyruvate; Acetaldehyde; D-Fructose 6-phosphate; D-Glucose 1-phosphate; Glycerone phosphate; D-Glyceraldehyde 3-phosphate; (S)-Lactate; 3-Phospho-D-glycerate; beta-D-Glucose; 3-Phospho-D-glyceroyl phosphate; alpha-D-Glucose; D-Fructose 1,6-bisphosphate; Ethanol; 2-Phospho-D-glycerate; alpha-D-Glucose 6-phosphate; 2,3-Bisphospho-D-glycerate; beta-D-Glucose 6-phosphate; Salicin; 2-(alpha-Hydroxyethyl)thiamine diphosphate; Arbutin; Arbutin 6-phosphate; Salicin 6-phosphate; Enzyme N6-(lipoyl)lysine; Enzyme N6-(dihydrolipoyl)lysine; [Dihydrolipoyllysine-residue acetyltransferase] S-acetyldihydrolipoyllysine

[Modules complete in this genome]
* Glycolysis, core module involving three-carbon compounds (M00002)
* Gluconeogenesis, oxaloacetate => fructose-6P (M00003)
* Glycolysis (Embden-Meyerhof pathway), glucose => pyruvate (M00001)
* Pyruvate oxidation, pyruvate => acetyl-CoA (M00307)

[Related pathways]
* Citrate cycle (TCA cycle); Pentose phosphate pathway; Starch and sucrose metabolism; Pyruvate metabolism; Propanoate metabolism
